EMBL GEMs Psychrobacter urativorans R10 10B: Pentose phosphate pathway
Organism: Psychrobacter urativorans R10 10B
7 reactions and 6 genes.
The model file names no subsystems; reactions are grouped by the subsystem or pathway that their identifiers have in BiGG, VMH, KEGG or MetaCyc, so a group may be only a fragment of its pathway.

1. Sedoheptulose 1,7-bisphosphate D-glyceraldehyde-3-phosphate-lyase (FBA3), EC 4.1.2.13
   Sedoheptulose 1,7-bisphosphate <=> Dihydroxyacetone phosphate + D-Erythrose 4-phosphate  (cytosol)
   Genes: WP_062534494.1

2. Transaldolase (TALA), EC 2.2.1.2
   Glyceraldehyde 3-phosphate + Sedoheptulose 7-phosphate <=> D-Erythrose 4-phosphate + D-Fructose 6-phosphate  (cytosol)
   Genes: WP_062533159.1

3. Transketolase (TKT2), EC 2.2.1.1
   D-Erythrose 4-phosphate + D-Xylulose 5-phosphate <=> D-Fructose 6-phosphate + Glyceraldehyde 3-phosphate  (cytosol)
   Genes: WP_062535525.1

4. Transketolase (TKT1), EC 2.2.1.1
   Alpha-D-Ribose 5-phosphate + D-Xylulose 5-phosphate <=> Glyceraldehyde 3-phosphate + Sedoheptulose 7-phosphate  (cytosol)
   Genes: WP_062535525.1

5. Glucose 6 phosphate isomerase (G6PI), EC 5.3.1.9
   D-Glucose 6-phosphate <=> Beta D glucose 6 phosphate  (cytosol)
   Genes: WP_062534540.1

6. Ribose-5-phosphate isomerase (RPI), EC 5.3.1.6
   Alpha-D-Ribose 5-phosphate <=> D-Ribulose 5-phosphate  (cytosol)
   Genes: WP_062533067.1

7. Ribulose 5-phosphate 3-epimerase (RPE), EC 5.1.3.1
   D-Ribulose 5-phosphate <=> D-Xylulose 5-phosphate  (cytosol)
   Genes: WP_062533712.1

Genes: WP_062534494.1, WP_062534540.1, WP_062533712.1, WP_062533067.1, WP_062533159.1, WP_062535525.1